Clusters of the STRING functional association network
Organism: Tilletiaria anomala UBC 951
Each line gives the genes, then the name.

K437DRAFT_279681, K437DRAFT_258128, K437DRAFT_188579, K437DRAFT_263427, K437DRAFT_258091, K437DRAFT_274331, K437DRAFT_234222, K437DRAFT_255840, K437DRAFT_256054, K437DRAFT_267989, K437DRAFT_255287, K437DRAFT_255659, K437DRAFT_254803, K437DRAFT_221667, K437DRAFT_266412, K437DRAFT_252939, K437DRAFT_254974, K437DRAFT_267163, K437DRAFT_272521, K437DRAFT_292826, K437DRAFT_1284 -> Microtubule associated complex, and F-actin capping protein complex
K437DRAFT_270230, K437DRAFT_267772, K437DRAFT_255042, K437DRAFT_290159, K437DRAFT_244391 -> Fumarate reductase complex, and CoA binding domain
K437DRAFT_188579, K437DRAFT_258091, K437DRAFT_234222, K437DRAFT_256054, K437DRAFT_267989, K437DRAFT_255287, K437DRAFT_266412, K437DRAFT_252939, K437DRAFT_267163, K437DRAFT_1284 -> Cytoplasmic dynein complex, and Tubulin
K437DRAFT_258224, K437DRAFT_168922, K437DRAFT_256958, K437DRAFT_244818, K437DRAFT_253534 -> ICL/PEPM domain, and Glyoxylate cycle
K437DRAFT_188579, K437DRAFT_234222, K437DRAFT_255287, K437DRAFT_252939, K437DRAFT_267163 -> Tubulin, and Dynein heavy chain
K437DRAFT_53329, K437DRAFT_259987, K437DRAFT_239963, K437DRAFT_276247, K437DRAFT_258163, K437DRAFT_255954, K437DRAFT_246163 -> Lactate dehydrogenase activity, and Pyruvate
K437DRAFT_260026, K437DRAFT_36082, K437DRAFT_271093, K437DRAFT_259535, K437DRAFT_259267, K437DRAFT_239542, K437DRAFT_259027, K437DRAFT_259924, K437DRAFT_258342, K437DRAFT_275822, K437DRAFT_280615, K437DRAFT_249397, K437DRAFT_257838, K437DRAFT_256626, K437DRAFT_269352, K437DRAFT_268473, K437DRAFT_257878, K437DRAFT_256543, K437DRAFT_294299, K437DRAFT_256251, K437DRAFT_255959, K437DRAFT_256534, K437DRAFT_256424, K437DRAFT_255430, K437DRAFT_246307, K437DRAFT_254989, K437DRAFT_253954, K437DRAFT_253443, K437DRAFT_242005, K437DRAFT_277055, K437DRAFT_254014, K437DRAFT_254096, K437DRAFT_254347, K437DRAFT_266195, K437DRAFT_253047, K437DRAFT_218760, K437DRAFT_252968 -> Pentose phosphate pathway, and Glycolysis
K437DRAFT_36082, K437DRAFT_271093, K437DRAFT_239542, K437DRAFT_259027, K437DRAFT_258342, K437DRAFT_275822, K437DRAFT_280615, K437DRAFT_257838, K437DRAFT_256626, K437DRAFT_269352, K437DRAFT_268473, K437DRAFT_257878, K437DRAFT_256543, K437DRAFT_256251, K437DRAFT_256534, K437DRAFT_255430, K437DRAFT_246307, K437DRAFT_254989, K437DRAFT_253954, K437DRAFT_253443, K437DRAFT_277055, K437DRAFT_254014, K437DRAFT_253047, K437DRAFT_252968 -> Glycolytic process, and Phosphoglycerate mutase family
K437DRAFT_271093, K437DRAFT_239542, K437DRAFT_259027, K437DRAFT_258342, K437DRAFT_275822, K437DRAFT_280615, K437DRAFT_257838, K437DRAFT_256626, K437DRAFT_269352, K437DRAFT_268473, K437DRAFT_256543, K437DRAFT_255430, K437DRAFT_277055, K437DRAFT_254014, K437DRAFT_253047, K437DRAFT_252968 -> Glycolytic process, and Glucoamylase
K437DRAFT_259027, K437DRAFT_258342, K437DRAFT_275822, K437DRAFT_256626, K437DRAFT_268473, K437DRAFT_256543, K437DRAFT_255430, K437DRAFT_277055, K437DRAFT_254014, K437DRAFT_253047, K437DRAFT_252968 -> Glycolytic process
K437DRAFT_259027, K437DRAFT_256626, K437DRAFT_255430, K437DRAFT_253047, K437DRAFT_252968 -> Gluconeogenesis
K437DRAFT_36082, K437DRAFT_257878, K437DRAFT_256251, K437DRAFT_254989, K437DRAFT_253954 -> Hexokinase, and Sugar-phosphatase activity
K437DRAFT_260026, K437DRAFT_259535, K437DRAFT_259267, K437DRAFT_259924, K437DRAFT_249397, K437DRAFT_294299, K437DRAFT_255959, K437DRAFT_256424, K437DRAFT_242005, K437DRAFT_254096, K437DRAFT_266195, K437DRAFT_218760 -> Pentose phosphate pathway
K437DRAFT_260026, K437DRAFT_259535, K437DRAFT_259267, K437DRAFT_249397, K437DRAFT_294299, K437DRAFT_254096 -> Pentose-phosphate shunt, and Shikimate kinase
K437DRAFT_259924, K437DRAFT_255959, K437DRAFT_256424, K437DRAFT_242005, K437DRAFT_266195, K437DRAFT_218760 -> D-ribose metabolic process, and Ribose-phosphate pyrophosphokinase
K437DRAFT_276953, K437DRAFT_276545, K437DRAFT_276801, K437DRAFT_229675, K437DRAFT_252817, K437DRAFT_277002, K437DRAFT_251080, K437DRAFT_229877, K437DRAFT_280913, K437DRAFT_276161, K437DRAFT_259035, K437DRAFT_259021, K437DRAFT_275902, K437DRAFT_276585, K437DRAFT_239569, K437DRAFT_21025, K437DRAFT_258080, K437DRAFT_169372, K437DRAFT_12957, K437DRAFT_238140, K437DRAFT_291137, K437DRAFT_224319, K437DRAFT_248094, K437DRAFT_223695, K437DRAFT_274387, K437DRAFT_257205, K437DRAFT_262427, K437DRAFT_247584, K437DRAFT_256782, K437DRAFT_268358, K437DRAFT_223059, K437DRAFT_255555, K437DRAFT_254642, K437DRAFT_254649, K437DRAFT_17604, K437DRAFT_254900, K437DRAFT_253899, K437DRAFT_163652, K437DRAFT_231668, K437DRAFT_231238, K437DRAFT_252952, K437DRAFT_277144, K437DRAFT_292346, K437DRAFT_272483, K437DRAFT_71743, SHE3 -> Mixed, incl. Sulfur amino acid metabolic process, and Histidine metabolic process
K437DRAFT_276953, K437DRAFT_276801, K437DRAFT_229675, K437DRAFT_277002, K437DRAFT_251080, K437DRAFT_229877, K437DRAFT_280913, K437DRAFT_259035, K437DRAFT_259021, K437DRAFT_276585, K437DRAFT_239569, K437DRAFT_21025, K437DRAFT_258080, K437DRAFT_169372, K437DRAFT_12957, K437DRAFT_291137, K437DRAFT_223695, K437DRAFT_257205, K437DRAFT_223059, K437DRAFT_255555, K437DRAFT_254642, K437DRAFT_254649, K437DRAFT_253899, K437DRAFT_163652, K437DRAFT_231238, K437DRAFT_292346, SHE3 -> Sulfur amino acid metabolic process, and Serine biosynthesis
K437DRAFT_276953, K437DRAFT_276801, K437DRAFT_251080, K437DRAFT_280913, K437DRAFT_259035, K437DRAFT_259021, K437DRAFT_276585, K437DRAFT_239569, K437DRAFT_21025, K437DRAFT_258080, K437DRAFT_169372, K437DRAFT_291137, K437DRAFT_257205, K437DRAFT_223059, K437DRAFT_254642, K437DRAFT_254649, K437DRAFT_253899, K437DRAFT_163652, K437DRAFT_231238, K437DRAFT_292346, SHE3 -> Homoserine metabolic process, and Sulfur amino acid biosynthetic process
K437DRAFT_276801, K437DRAFT_251080, K437DRAFT_280913, K437DRAFT_259035, K437DRAFT_259021, K437DRAFT_21025, K437DRAFT_169372, K437DRAFT_257205, K437DRAFT_223059, K437DRAFT_254642, K437DRAFT_254649, K437DRAFT_163652 -> Sulfur amino acid metabolic process
K437DRAFT_251080, K437DRAFT_223059, K437DRAFT_254642, K437DRAFT_254649, K437DRAFT_163652 -> Cys/Met metabolism, pyridoxal phosphate-dependent enzyme, and Cysteine synthase activity
K437DRAFT_239569, K437DRAFT_258080, K437DRAFT_291137, K437DRAFT_231238, K437DRAFT_292346 -> Threonine biosynthetic process
K437DRAFT_229675, K437DRAFT_277002, K437DRAFT_229877, K437DRAFT_12957, K437DRAFT_223695, K437DRAFT_255555 -> S-adenosylmethionine synthetase, and Spermidine metabolic process
K437DRAFT_276545, K437DRAFT_252817, K437DRAFT_276161, K437DRAFT_275902, K437DRAFT_238140, K437DRAFT_224319, K437DRAFT_248094, K437DRAFT_274387, K437DRAFT_262427, K437DRAFT_247584, K437DRAFT_256782, K437DRAFT_268358, K437DRAFT_17604, K437DRAFT_254900, K437DRAFT_231668, K437DRAFT_252952, K437DRAFT_277144, K437DRAFT_272483, K437DRAFT_71743 -> Histidine metabolic process, and Aromatic amino acid family biosynthetic process
K437DRAFT_276161, K437DRAFT_275902, K437DRAFT_238140, K437DRAFT_262427, K437DRAFT_247584, K437DRAFT_17604, K437DRAFT_252952, K437DRAFT_277144, K437DRAFT_272483, K437DRAFT_71743 -> Aromatic amino acid family biosynthetic process
K437DRAFT_275902, K437DRAFT_238140, K437DRAFT_247584, K437DRAFT_17604, K437DRAFT_272483 -> Tryptophan biosynthetic process
K437DRAFT_276545, K437DRAFT_248094, K437DRAFT_256782, K437DRAFT_268358, K437DRAFT_254900, K437DRAFT_231668 -> Histidine metabolic process
K437DRAFT_77822, K437DRAFT_229634, K437DRAFT_239499, K437DRAFT_279167, K437DRAFT_9324, K437DRAFT_258039, K437DRAFT_263085, K437DRAFT_263025, K437DRAFT_122646, K437DRAFT_294664, K437DRAFT_226270, K437DRAFT_257651, K437DRAFT_268722, K437DRAFT_215097, K437DRAFT_222529, K437DRAFT_278181, K437DRAFT_254761, K437DRAFT_242901, K437DRAFT_253517, K437DRAFT_253018, K437DRAFT_293288 -> Valine, leucine and isoleucine biosynthesis, and RutC-like superfamily
K437DRAFT_279167, K437DRAFT_9324, K437DRAFT_258039, K437DRAFT_263025, K437DRAFT_294664, K437DRAFT_226270, K437DRAFT_268722, K437DRAFT_222529, K437DRAFT_242901, K437DRAFT_253517 -> Branched-chain amino acid biosynthetic process
K437DRAFT_258039, K437DRAFT_263025, K437DRAFT_226270, K437DRAFT_268722, K437DRAFT_222529 -> Isoleucine metabolic process, and Leucine biosynthetic process
K437DRAFT_279681, K437DRAFT_258128, K437DRAFT_255840, K437DRAFT_255659, K437DRAFT_272521, K437DRAFT_292826 -> Dynactin complex
K437DRAFT_77822, K437DRAFT_229634, K437DRAFT_122646, K437DRAFT_215097, K437DRAFT_254761 -> Threonine catabolism, and Homoserine/serine acetyltransferase MetX-like
K437DRAFT_217706, K437DRAFT_216794, K437DRAFT_259524, K437DRAFT_265258, K437DRAFT_259979, K437DRAFT_258821, K437DRAFT_259306, K437DRAFT_259207, K437DRAFT_257792, K437DRAFT_291414, K437DRAFT_258814, K437DRAFT_257172, K437DRAFT_226256, K437DRAFT_294604, K437DRAFT_269066, K437DRAFT_256319, K437DRAFT_256095, K437DRAFT_256631, K437DRAFT_246582, K437DRAFT_220193, K437DRAFT_220232, K437DRAFT_254773, K437DRAFT_241742, K437DRAFT_373, K437DRAFT_273112, K437DRAFT_254455, K437DRAFT_230501, K437DRAFT_253292 -> Glycine, serine and threonine metabolism, and TP53 Regulates Transcription of Genes Involved in Cytochrome C Release
K437DRAFT_217706, K437DRAFT_216794, K437DRAFT_265258, K437DRAFT_258821, K437DRAFT_259207, K437DRAFT_257792, K437DRAFT_258814, K437DRAFT_257172, K437DRAFT_226256, K437DRAFT_294604, K437DRAFT_269066, K437DRAFT_256095, K437DRAFT_256631, K437DRAFT_246582, K437DRAFT_220193, K437DRAFT_254773, K437DRAFT_241742, K437DRAFT_373, K437DRAFT_273112, K437DRAFT_254455, K437DRAFT_230501, K437DRAFT_253292 -> Mixed, incl. Glycine metabolic process, and FAD dependent oxidoreductase
K437DRAFT_217706, K437DRAFT_216794, K437DRAFT_258821, K437DRAFT_259207, K437DRAFT_257792, K437DRAFT_258814, K437DRAFT_257172, K437DRAFT_269066, K437DRAFT_246582, K437DRAFT_220193, K437DRAFT_254773, K437DRAFT_241742, K437DRAFT_230501 -> Glycine metabolic process, and D-amino-acid oxidase
K437DRAFT_257792, K437DRAFT_258814, K437DRAFT_257172, K437DRAFT_246582, K437DRAFT_220193, K437DRAFT_241742 -> Glycine metabolic process
K437DRAFT_265258, K437DRAFT_294604, K437DRAFT_256095, K437DRAFT_256631, K437DRAFT_273112, K437DRAFT_254455, K437DRAFT_253292 -> Mixed, incl. TP53 Regulates Transcription of Genes Involved in Cytochrome C Release, and Response to ketone
K437DRAFT_260203, K437DRAFT_259651, K437DRAFT_228972, K437DRAFT_276060, K437DRAFT_259956, K437DRAFT_192323, K437DRAFT_259806, K437DRAFT_279156, K437DRAFT_270117, K437DRAFT_22141, K437DRAFT_171251, K437DRAFT_20536, K437DRAFT_275753, K437DRAFT_169990, K437DRAFT_258081, K437DRAFT_257486, K437DRAFT_171923, K437DRAFT_274450, K437DRAFT_294675, K437DRAFT_246886, K437DRAFT_256923, K437DRAFT_223842, K437DRAFT_256854, K437DRAFT_246888, K437DRAFT_256340, K437DRAFT_245915, K437DRAFT_273266, K437DRAFT_256178, K437DRAFT_278263, K437DRAFT_293870, K437DRAFT_245436, K437DRAFT_267237, K437DRAFT_253763, K437DRAFT_243052, K437DRAFT_134346, K437DRAFT_255058, K437DRAFT_254438, K437DRAFT_244966, K437DRAFT_254042, K437DRAFT_253725, K437DRAFT_271917, K437DRAFT_253281, K437DRAFT_254551, K437DRAFT_253604, K437DRAFT_218941, K437DRAFT_266048 -> Mixed, incl. Glutamine family amino acid metabolic process, and Peptidase M20
K437DRAFT_260203, K437DRAFT_259651, K437DRAFT_192323, K437DRAFT_259806, K437DRAFT_279156, K437DRAFT_22141, K437DRAFT_171251, K437DRAFT_20536, K437DRAFT_275753, K437DRAFT_169990, K437DRAFT_258081, K437DRAFT_257486, K437DRAFT_171923, K437DRAFT_274450, K437DRAFT_294675, K437DRAFT_246886, K437DRAFT_223842, K437DRAFT_256854, K437DRAFT_245915, K437DRAFT_256178, K437DRAFT_278263, K437DRAFT_293870, K437DRAFT_245436, K437DRAFT_267237, K437DRAFT_243052, K437DRAFT_134346, K437DRAFT_254438, K437DRAFT_244966, K437DRAFT_254042, K437DRAFT_271917, K437DRAFT_218941 -> Glutamine family amino acid metabolic process, and Peptidase M20
K437DRAFT_259651, K437DRAFT_259806, K437DRAFT_279156, K437DRAFT_171251, K437DRAFT_20536, K437DRAFT_275753, K437DRAFT_171923, K437DRAFT_294675, K437DRAFT_223842, K437DRAFT_256854, K437DRAFT_245915, K437DRAFT_256178, K437DRAFT_293870, K437DRAFT_245436, K437DRAFT_267237, K437DRAFT_243052, K437DRAFT_244966, K437DRAFT_271917 -> Glutamate metabolic process, and Glutamate and glutamine metabolism
K437DRAFT_259651, K437DRAFT_279156, K437DRAFT_171251, K437DRAFT_20536, K437DRAFT_275753, K437DRAFT_171923, K437DRAFT_294675, K437DRAFT_256854, K437DRAFT_293870, K437DRAFT_245436, K437DRAFT_243052, K437DRAFT_244966, K437DRAFT_271917 -> Glutamate metabolic process, and Glutamate and glutamine metabolism
